# Redox homeostasis > ascorbate-based redox regulation > cyt-b561 electron shuttle hemoprotein (CYBASC)

Organism: Lupinus albus
Source: MapMan bin assignment (PLAZA 5.0)

Genes assigned to this bin (6):
Lalb_Chr13g0293661, Lalb_Chr06g0174701, Lalb_Chr21g0317961, Lalb_Chr06g0161131, Lalb_Chr17g0341851, Lalb_Chr03g0034541

Identifier: 10.5.5
Parent bin: Redox homeostasis > ascorbate-based redox regulation
